Organism: Flavobacterium commune. Proteins placed by automatic annotation (unreviewed entries).

Member: 6-carboxytetrahydropterin synthase (EC 4.1.2.50). Genes: BIW12_02970 (A0A1D9P794), BIW12_07705 (A0A1D9PB61)
  7,8-dihydroneopterin 3'-triphosphate + H2O = 6-carboxy-5,6,7,8-tetrahydropterin + triphosphate + acetaldehyde + 2 H(+) [RHEA:27966]
Member: 7-carboxy-7-deazaguanine synthase (EC 4.3.99.3). Genes: queE (BIW12_03950, A0A1D9P7Y4)
  6-carboxy-5,6,7,8-tetrahydropterin + H(+) = 7-carboxy-7-carbaguanine + NH4(+) [RHEA:27974]

Pathway: 7-cyano-7-deazaguanine biosynthesis (purine metabolism) in Flavobacterium commune.
